Urate degradation in Pengzhenrongella sicca

Class: Purine metabolism. Proteins placed by automatic annotation (unreviewed entries).

Sub-pathway: (S)-allantoin from urate
Step 1 of 3: factor independent urate hydroxylase (EC 1.7.3.3). Genes: pucL (J4E96_12620, A0A8A4Z8I5)
  urate + O2 + H2O = 5-hydroxyisourate + H2O2 [RHEA:21368]
